Organism: Sequoiadendron giganteum
Source: MapMan bin assignment (PLAZA 5.0)

Dynamin (1):
SEGI_20404

MapMan bin: Vesicle trafficking > post-Golgi trafficking > clathrin coated vesicle (CCV) machinery > CCV plasma membrane detachment
Identifier: 22.3.1.9
Parent bin: Vesicle trafficking > post-Golgi trafficking > clathrin coated vesicle (CCV) machinery
Child terms with annotated genes: Vesicle trafficking > post-Golgi trafficking > clathrin coated vesicle (CCV) machinery > CCV plasma membrane detachment > dynamin (DRP2) (1)
